Organism: Gordonia araii NBRC 100433. Proteins placed by automatic annotation (unreviewed entries).

Sub-pathway: D-alanine from L-alanine
Step 1 of 1: alanine racemase (EC 5.1.1.1). Genes: alr (GOARA_021_01480, G7GZ85)
  L-alanine = D-alanine [RHEA:20249]

Pathway: D-alanine biosynthesis (amino-acid biosynthesis) in Gordonia araii NBRC 100433.
